Organism: Sorghum bicolor
Source: SorghumBicolorCyc table of 20230103 (computationally predicted pathway/genome database)

Steps:
1. ATP + L-methionine + H2O => S-adenosyl-L-methionine + phosphate + diphosphate (EC 2.5.1.6)
   enzyme: methionine adenosyltransferase, encoded by Sobic.003G151600, Sobic.003G140000, Sobic.009G033600
2. S-adenosyl-L-methionine => H+ + S-methyl-5'-thioadenosine + 1-aminocyclopropane-1-carboxylate (EC 4.4.1.14)
   enzyme: 1-aminocyclopropane-1-carboxylate synthase, encoded by Sobic.010G020800, Sobic.003G033900, Sobic.001G105900, Sobic.006G187900
3. S-methyl-5'-thioadenosine + H2O => 5-(methylsulfanyl)-D-ribose + adenine (EC 3.2.2.9, 3.2.2.16)
   enzyme: 5'-methylthioadenosine nucleosidase, encoded by Sobic.010G008400, Sobic.003G007800, Sobic.003G007900, Sobic.007G193200
4. ATP + 5-(methylsulfanyl)-D-ribose => H+ + ADP + S-methyl-5-thio-α-D-ribose 1-phosphate (EC 2.7.1.100)
   enzyme: MTR kinase, encoded by Sobic.006G259700, Sobic.006G259600
5. S-methyl-5-thio-α-D-ribose 1-phosphate => 5-(methylsulfanyl)-ribulose 1-phosphate (EC 5.3.1.23)
   enzyme: 5-methylthioribose-1-phosphate isomerase, encoded by Sobic.005G100800
6. 5-(methylsulfanyl)-ribulose 1-phosphate => 5-(methylsulfanyl)-2,3-dioxopentyl 1-phosphate + H2O (EC 4.2.1.109)
   enzyme: methylthioribulose-1-phosphate dehydratase, encoded by Sobic.003G108800, Sobic.005G110541
7. 5-(methylsulfanyl)-2,3-dioxopentyl 1-phosphate => H+ + 2-hydroxy-5-(methylsulfanyl)-3-oxopent-1-enyl 1-phosphate (EC 5.3.2.5)
   no enzyme is linked to this step in the database
8. 2-hydroxy-5-(methylsulfanyl)-3-oxopent-1-enyl 1-phosphate + H2O => 1,2-dihydroxy-5-(methylsulfanyl)pent-1-en-3-one + phosphate (EC 3.1.3.87)
   no enzyme is linked to this step in the database
9. 1,2-dihydroxy-5-(methylsulfanyl)pent-1-en-3-one + dioxygen => H+ + 4-(methylsulfanyl)-2-oxobutanoate + formate (EC 1.13.11.54)
   enzyme: 1,2-dihydroxy-5-(methylthio)pent-1-en-3-one:oxygen oxidoreductase (formate-forming), encoded by Sobic.001G496300, Sobic.001G243200, Sobic.001G243100
10. 2-oxoglutaramate + L-methionine <=> L-glutamine + 4-(methylsulfanyl)-2-oxobutanoate (EC 2.6.1)
   enzyme: 2-oxo-4-methylthiobutanoate-glutamine aminotransferase, encoded by Sobic.001G215300, Sobic.002G223500
11. 2-oxoglutaramate + H2O => 2-oxoglutarate + ammonium (EC 3.5.1.3, 3.5.1.111)
   enzyme: omega-amidase, encoded by Sobic.010G077400, Sobic.001G485800, Sobic.001G485500

Genes (24): Sobic.003G151600, Sobic.003G140000, Sobic.009G033600, Sobic.010G020800, Sobic.003G033900, Sobic.001G105900, Sobic.006G187900, Sobic.010G008400, Sobic.003G007800, Sobic.003G007900, Sobic.007G193200, Sobic.006G259700, Sobic.006G259600, Sobic.005G100800, Sobic.003G108800, Sobic.005G110541, Sobic.001G496300, Sobic.001G243200, Sobic.001G243100, Sobic.001G215300, Sobic.002G223500, Sobic.010G077400, Sobic.001G485800, Sobic.001G485500

The pathway described above is: L-methionine salvage cycle II (plants)

Identifier: PWY-7270
Synonyms: 5'-methylthioadenosine cycle; superpathway of L-methionine recycling (plants); MTA cycle; Yang cycle
Pathway class: L-methionine Salvage
Sub-pathways: S-methyl-5-thio-α-D-ribose 1-phosphate degradation I; S-methyl-5'-thioadenosine degradation I; S-adenosyl-L-methionine biosynthesis
Linked pathways: S-adenosyl-L-methionine -> spermidine biosynthesis I -> spermine biosynthesis; 1-aminocyclopropane-1-carboxylate -> ethylene biosynthesis I (plants)
Evidence in the reference record: experimental
References: PMID 19946895, 20345605

Summary (from the reference record of this pathway):
The biosynthesis of several important metabolites involves the consumption of L-methionine through the utilization of S-adenosyl-L-methionine (SAM), in a reaction that releases S-methyl-5'-thioadenosine (MTA). These metabilites include polyamines (see spermine biosynthesis, spermidine biosynthesis I and aminopropylcadaverine biosynthesis), ethene (see ethylene biosynthesis I (plants)), and bacterial auto-inducers (see autoinducer AI-1 biosynthesis). S-methyl-5'-thioadenosine is a strong inhibitor of polyamine biosynthesis and transmethylation reactions, and its concentration is tightly regulated through the methionine salvage cycle, where MTA is recycled through a series of reactions back to L-methionine. The methionine salvage pathway, also called the Yang cycle, is present with some variations in all types of organisms [PMID 19946895] (Escherichia coli is a notorious exception). It has been partially characterized from a number of organisms, including bacteria [PMID 8227039, 7852397, 8694776, 9880484, 11371200], plants, yeast [PMID 3906034], protozoal parasites [PMID 8585735, 11443076] and rat [PMID 7007366, 7068632, 7852397]. The pathway was best studied in the Gram-negative bacterium Klebsiella pneumoniae. While most of the pathway is conserved among all organisms, several variants exist that differ in the initial steps of the pathway, between S-methyl-5'-thioadenosine (MTA) and 5-methylthioribulose 1-phosphate (MTRP). These variants, describing bacteria and plants, higher eukaryotes, and protozoa, are described by several pathways under S-methyl-5'-thioadenosine Degradation. This metabolic differences in the early steps of the methionine salvage pathway are being exploited for developing new drugs targeted against pathogenic microorganisms [PMID 2854458, 2153115, 1929327]. Several variants of the methionine salvage cycle are available in MetaCyc. The pathway shown here operates in plants and includes a reaction leading to ethene biosynthesis. About This Pathway The pathway shown here depicts the formation of MTA by the production of ethene, although MTA is also formed during the biosynthesis of other compounds, such polyamines (as described in L-methionine salvage cycle I (bacteria and plants)) and phytosiderophores (as described in 2'-deoxymugineic acid phytosiderophore biosynthesis). The pathway was discovered in plants by Baur and Yang while studying ethylene biosynthesis in apple fruit tissue. They noticed that although initial methionine quantities were only sufficient for the production of ethylene for a few hours, ethylene was being produced for months. Since no volatile sulfur was detected, they had concluded that the methionine pool had to be replenished during ethylene production. Indeed, the pathway plays an important role in plants by preventing the depletion of methionine pools during times of ethylene production. When 1-aminocyclopropane-1-carboxylate is siphoned off to produce ethylene, the methylthio group of S-methyl-5'-thioadenosine (MTA) is recycled to methionine via this pathway. Unlike in higher eukaryotes, where the recycling of MTA to methionine starts with phosphorolytic cleavage by EC 2.4.2.28, S-methyl-5′-thioadenosine phosphorylase to yield S-methyl-5-thio-α-D-ribose 1-phosphate, in most bacteria and plants this conversion is achieved by the action of two enzymes - EC 3.2.2.16, methylthioadenosine nucleosidase and EC 2.7.1.100, S-methyl-5-thioribose kinase, via the intermediate S-methyl-5-thio-D-ribose [PMID 8694776, 10574451] (see S-methyl-5'-thioadenosine degradation I). Once S-methyl-5-thio-α-D-ribose 1-phosphate is formed, it is recycled back to L-methionine in 6 steps, comprising an isomerase, a dehydratase, an enolase, a phosphatase, an oxygenase, and a transaminase. The last enzyme, a glutamine-dependent transaminase, produces the byproduct 2-oxoglutaramate, which is believed to be toxic. Thus an additional enzyme, an ω-amidase that converts the latter to 2-oxoglutarate, is also considered a part of the pathway [PMID 24837359]. A note about EC 1.13.11.54, acireductone dioxygenase [iron(II)-requiring] The reaction catalyzed by EC 1.13.11.54, acireductone dioxygenase [iron(II)-requiring], can occur non-enzymatically in the presence of air. It is yet unknown whether the non-enzymatic reaction occurs in vivo [PMID 7852397]. If the enzyme that usually catalyzes this reaction binds a Ni2+ instead of Fe2+, it catalyzes a different reaction (EC 1.13.11.53, acireductone dioxygenase (Ni2+-requiring)), forming a shunt of the methionine salvage pathway (see 3-methylthiopropanoate biosynthesis) [PMID 7852397, 9880484, 11371200]. While the purpose of this shunt is yet unknown, it has been suggested that it may provide a mechanism for regulating L-methionine levels in vivo [PMID 11371200].
